One subsystem of AGORA2 Lactobacillus paraplantarum D2 1, a genome-scale metabolic model of Lactobacillus paraplantarum D2 1, version 2.01: 3 reactions and 1 gene.
Reactions are grouped by the subsystem they have in other AGORA2 strains.

reaction | equation | compartment | EC | gene rule | PMID
Myo-Inositol 1-Phosphatase | H2O + 1D-myo-inositol 1-phosphate(2-) => myo-inositol + phosphate | cytoplasm | 3.1.3.25 | LPPLD21_RS05805 | -
Myo-Inositol 3-Phosphatase | H2O + 1D-myo-inositol 3-phosphate(2-) => myo-inositol + phosphate | cytoplasm | 3.1.3.25 | LPPLD21_RS05805 | -
Myo-Inositol 4-Phosphatase | H2O + 1D-myo-inositol 4-phosphate(2-) => myo-inositol + phosphate | cytoplasm | 3.1.3.25 | LPPLD21_RS05805 | -

Subsystem: Inositol phosphate metabolism